Protoporphyrin-IX biosynthesis in Aspergillus tamarii

Class: Porphyrin-containing compound metabolism. Proteins placed by automatic annotation (unreviewed entries).

Sub-pathway: 5-aminolevulinate from glycine
Step 1 of 1: 5-aminolevulinate synthase (EC 2.3.1.37). Genes: BDV40DRAFT_259210 (A0A5N6V2Y3)
  succinyl-CoA + glycine + H(+) = 5-aminolevulinate + CO2 + CoA [RHEA:12921]

Sub-pathway: coproporphyrinogen-III from 5-aminolevulinate
Step 1 of 4: porphobilinogen synthase (EC 4.2.1.24). Genes: BDV40DRAFT_306441 (A0A5N6UBT9), BDV40DRAFT_304901 (A0A5N6UGD2)
  2 5-aminolevulinate = porphobilinogen + 2 H2O + H(+) [RHEA:24064]
Step 2 of 4: hydroxymethylbilane synthase (EC 2.5.1.61). Genes: BDV40DRAFT_270535 (A0A5N6UP70), BDV40DRAFT_286314 (A0A5N6V2Y0)
  4 porphobilinogen + H2O = hydroxymethylbilane + 4 NH4(+) [RHEA:13185]
Step 4 of 4: uroporphyrinogen decarboxylase (EC 4.1.1.37). Genes: BDV40DRAFT_293591 (A0A5N6UCN7)
  uroporphyrinogen III + 4 H(+) = coproporphyrinogen III + 4 CO2 [RHEA:19865]
  uroporphyrinogen I + 4 H(+) = coproporphyrinogen I + 4 CO2 [RHEA:31239]

Sub-pathway: protoporphyrin-IX from protoporphyrinogen-IX
Step 1 of 1: protoporphyrinogen oxidase (EC 1.3.3.4). Genes: BDV40DRAFT_34659 (A0A5N6UHG8)
  protoporphyrinogen IX + 3 O2 = protoporphyrin IX + 3 H2O2 [RHEA:25576]

Not placed at a step:
Other members. Genes: BDV40DRAFT_246625 (A0A5N6UKC8), BDV40DRAFT_136531 (A0A5N6UY66)
